Organism: Rattus norvegicus (translated from human by orthology)

Regulation collected from pathway and interaction resources:
- Binding partners, no direction known: Ddi1 [HuRI, IntAct; PMID 21516116, 25416956, 31515488, 32296183]

Target: Ccl28
Identifier: G3V896